# Streptomycin biosynthesis - Gimesia panareensis
KEGG pathway gpn00521
Organism: Gimesia panareensis (Prokaryotes > Bacteria > Planctomycetota > Gimesia)
Derived from the reference map by orthology, which does not show that the pathway is active here.
Class: Metabolism > Biosynthesis of other secondary metabolites

[dTDP-L-Rha biosynthesis, Glc-1P => dTDP-L-Rha (module M00793, complete in this genome)]
1. D-Glucose 1-phosphate => dTDP-glucose. dTTP + D-Glucose 1-phosphate <=> Diphosphate + dTDP-glucose (R02328, EC 2.7.7.24). Catalysed by glucose-1-phosphate thymidylyltransferase: rmlA2 (Pan110_44430).
2. dTDP-glucose => dTDP-4-oxo-6-deoxy-D-glucose. dTDP-glucose <=> dTDP-4-oxo-6-deoxy-D-glucose + H2O (R06513, EC 4.2.1.46). Catalysed by dTDP-glucose 4,6-dehydratase: rfbB_2 (Pan110_24240).
3. dTDP-4-oxo-6-deoxy-D-glucose <=> dTDP-4-dehydro-beta-L-rhamnose (R06514, EC 5.1.3.13). Catalysed by dTDP-4-dehydrorhamnose 3,5-epimerase: rmlC (Pan110_35390).
4. dTDP-4-dehydro-beta-L-rhamnose => dTDP-L-rhamnose. dTDP-L-rhamnose + NADP+ <=> dTDP-4-dehydro-beta-L-rhamnose + NADPH + H+ (R02777, EC 1.1.1.133). Catalysed by dTDP-4-dehydrorhamnose reductase: strL (Pan110_52230), Pan110_52800.

[Further reactions]
* D-Glucose 1-phosphate <=> D-Glucose 6-phosphate (R08639, EC 5.4.2.2). Catalysed by phosphoglucomutase: pgcA (Pan110_08580).
* D-Glucose 6-phosphate <=> 1D-myo-Inositol 3-phosphate (R07324, EC 5.5.1.4). Catalysed by myo-inositol-1-phosphate synthase: Pan110_08600.
* 1D-myo-Inositol 3-phosphate => myo-Inositol. 1D-myo-Inositol 3-phosphate + H2O <=> myo-Inositol + Orthophosphate (R01187, EC 3.1.3.25). Catalysed by myo-inositol-1(or 4)-monophosphatase: suhB (Pan110_11060).
* myo-Inositol => 2,4,6/3,5-Pentahydroxycyclohexanone. myo-Inositol + NAD+ <=> 2,4,6/3,5-Pentahydroxycyclohexanone + NADH + H+ (R01183, EC 1.1.1.18). Catalysed by myo-inositol 2-dehydrogenase / D-chiro-inositol 1-dehydrogenase: afr_1 (Pan110_02180), idhA (Pan110_33780), iolG_13 (Pan110_45490).
* D-Glucose => D-Glucose 6-phosphate. ATP + D-Glucose <=> ADP + D-Glucose 6-phosphate (R00299, EC 2.7.1.2). Catalysed by glucokinase: glcK_1 (Pan110_48610), glcK_2 (Pan110_57460).

[Modules complete in this genome]
* dTDP-L-Rha biosynthesis, Glc-1P => dTDP-L-Rha (M00793)
